succinate to cytochrome c oxidase via plastocyanin in Chordaria linearis
Subsystem of 16bestgem Chordaria linearis, a genome-scale metabolic model of Chordaria linearis. It holds 3 reactions and 20 genes.

1. Q-cycle
   a plastoquinol [cytosol] + 2 an oxidized plastocyanin [cytosol] + 2 H+ [extracellular] => a plastoquinone [cytosol] + 2 a reduced plastocyanin [cytosol] + 4 H+ [cytosol]
   Genes: (C_linearis_contig142_2992_1) or (C_linearis_contig17_4019_1 and C_linearis_contig17_4020_1) or (C_linearis_contig58_12764_1)

2. RXN1YI0-14
   succinate [extracellular] + a plastoquinone [cytosol] => fumarate [extracellular] + a plastoquinol [cytosol]
   Genes: (C_linearis_contig86_16190_1) or (C_linearis_contig68_14155_1) or (C_linearis_contig1_238_1) or (C_linearis_contig74_15039_1) or (C_linearis_contig3_7985_1)

3. cytochrome-c oxidase
   4 a reduced plastocyanin [cytosol] + dioxygen [extracellular] + 8 H+ [extracellular] => 4 H+ [cytosol] + 4 an oxidized plastocyanin [cytosol] + 2 H2O [extracellular]
   Genes: (C_linearis_contig63_13640_1) or (C_linearis_contig175_4114_1 and C_linearis_contig175_4120_1 and C_linearis_contig175_4119_1 and C_linearis_contig175_4121_1) or (C_linearis_contig150_3426_1) or (C_linearis_contig46_11033_1) or (C_linearis_contig181_4388_1) or (C_linearis_contig203_5272_1) or (C_linearis_contig175_4114_1 and C_linearis_contig175_4121_1) or (C_linearis_contig175_4117_1) or (C_linearis_contig175_4120_1) or (C_linearis_contig175_4119_1) or (C_linearis_contig175_4120_1 and C_linearis_contig175_4114_1 and C_linearis_contig175_4121_1 and C_linearis_contig175_4119_1 and C_linearis_contig203_5269_1) or (C_linearis_contig203_5272_1 and C_linearis_contig181_4388_1)